Organism: Stackebrandtia nassauensis DSM 44728, genome GCF_000024545.1 (Actinomycetota); 5 of 7 orthologous groups of one pathway present.

- SsuD, Pyrimidine monooxygenase RutA (COG2141; EC 1.14.99.46): SNAS_RS12235 (WP_013017738.1, 332 aa), SNAS_RS18700 (WP_013019019.1, 361 aa), SNAS_RS20740 (WP_013019425.1, 334 aa)
  (1) uracil + FMNH2 + NADH + O2 = (Z)-3-ureidoacrylate + FMN + NAD(+) + H2O + H(+). (2) thymine + FMNH2 + NADH + O2 = (Z)-2-methylureidoacrylate + FMN + NAD(+) + H2O + H(+)
- PncA, Ureidoacrylate amidohydrolase (COG1335; EC 3.5.1.110): SNAS_RS02430 (WP_013015775.1, 184 aa), SNAS_RS07480 (WP_013016794.1, 189 aa), SNAS_RS08265 (WP_013016949.1, 166 aa), SNAS_RS21565 (WP_041626639.1, 195 aa), SNAS_RS25940 (WP_013020452.1, 196 aa)
  (1) (Z)-3-ureidoacrylate + H2O + H(+) = (Z)-3-aminoacrylate + NH4(+) + CO2. (2) (Z)-2-methylureidoacrylate + H2O + H(+) = (Z)-2-methylaminoacrylate + NH4(+) + CO2
- RidA, Enamine deaminase RidA (COG0251; EC 3.5.99.10): SNAS_RS03780 (WP_013016050.1, 129 aa), SNAS_RS05245 (WP_013016343.1, 151 aa), SNAS_RS08180 (WP_013016934.1, 162 aa), SNAS_RS08950 (WP_013017081.1, 133 aa), SNAS_RS09785 (WP_013017249.1, 119 aa), SNAS_RS11755 (WP_013017640.1, 128 aa), SNAS_RS14280 (WP_041626115.1, 132 aa), SNAS_RS16765 (WP_013018636.1, 131 aa), SNAS_RS19425 (WP_013019162.1, 133 aa), SNAS_RS19685 (WP_013019214.1, 129 aa)
  (1) 2-iminobutanoate + H2O = 2-oxobutanoate + NH4(+). (2) 2-iminopropanoate + H2O = pyruvate + NH4(+)
- NfnB, Malonic semialdehyde reductase (COG0778; EC 1.1.1.298): SNAS_RS23640 (WP_013019995.1, 217 aa), SNAS_RS33670 (WP_013015777.1, 315 aa)
  3-hydroxypropanoate + NADP(+) = 3-oxopropanoate + NADPH + H(+)
- YdfG, 3-hydroxy acid dehydrogenase (COG4221; 1.1.1.298;EC 1.1.1.381): SNAS_RS29455 (WP_013021150.1, 250 aa)
  3-hydroxypropanoate + NADP(+) = 3-oxopropanoate + NADPH + H(+); L-allo-threonine + NADP(+) = aminoacetone + CO2 + NADPH
Not found in this genome: RutF (COG1853), UraA (COG2233)

Pathway or system: Pyrimidine degradation.
